One subsystem of KBase model GCF_000967425.1, a genome-scale metabolic model of Pseudorhizobium banfieldiae: 29 reactions and 35 genes.
The model file names no subsystems; reactions are grouped by the subsystem or pathway that their identifiers have in BiGG, VMH, KEGG or MetaCyc, so a group may be only a fragment of its pathway.

reaction | equation | compartment | EC | gene rule | PMID
biotin-carboxyl-carrier-protein:carbon-dioxide ligase (ADP-forming) | ATP + H2CO3 + Holo-[carboxylase] ⇌ ADP + Phosphate + H+ + Carboxybiotin-carboxyl-carrier protein | cytosol | 6.3.4.14 | NT26_RS06375 and NT26_RS06370 | -
Dodecanoyl-[acyl-carrier protein]:malonyl-CoA C-acyltransferase(decarboxylating, oxoacyl- and enoyl-reducing) | NADH + 2 H+ + (2E)-Dodecenoyl-[acp] → NAD + Dodecanoyl-ACP | cytosol | 1.3.1.9, 2.3.1.86 | NT26_RS02450 and NT26_RS18880 | -
dodecanoyl-[acyl-carrier-protein]:malonyl-[acyl-carrier-protein] C-acyltransferase (decarboxylating) | Dodecanoyl-ACP + Malonyl-acyl-carrierprotein- → CO2 + 3-oxotetradecanoyl-acp + ACP | cytosol | 2.3.1.179, 2.3.1.180, 2.3.1.41 | (NT26_RS02835 and NT26_RS09495 and NT26_RS09490 and NT26_RS05430 and NT26_RS05810) or NT26_RS18885 | -
(3R)-3-Hydroxytetradecanoyl-[acyl-carrier-protein]:NADP+ oxidoreductase | NADP + HMA ⇌ NADPH + 3-oxotetradecanoyl-acp | cytosol | 1.1.1.100, 2.3.1.85, 2.3.1.86 | NT26_RS11915 and NT26_RS01680 and NT26_RS19925 and NT26_RS10740 and NT26_RS05420 and NT26_RS17945 and NT26_RS00290 and NT26_RS19520 and NT26_RS18810 and NT26_RS13335 and NT26_RS00880 and NT26_RS17650 and NT26_RS00870 and NT26_RS02930 and NT26_RS03400 and NT26_RS14660 and NT26_RS11500 | -
[Acyl-carrier-protein] acetyltransferase | CoA + H+ + hexadecanoyl-acp ⇌ Palmitoyl-CoA + ACP | cytosol | - | NT26_RS05415 | -
Malonyl-CoA:[acyl-carrier-protein] S-malonyltransferase | H+ + Malonyl-CoA + ACP ⇌ CoA + Malonyl-acyl-carrierprotein- | cytosol | 2.3.1.39, 2.3.1.85, 2.3.1.86 | NT26_RS05415 | -
butyryl-[acyl-carrier protein]:malonyl-[acyl-carrier-protein] C-acyltransferase (decarboxylating) | Butyryl-ACP + Malonyl-acyl-carrierprotein- → CO2 + 3-Oxohexanoyl-[acp] + ACP | cytosol | 2.3.1.179, 2.3.1.180, 2.3.1.41 | (NT26_RS02835 and NT26_RS09495 and NT26_RS09490 and NT26_RS05430 and NT26_RS05810) or NT26_RS18885 | -
(3R)-3-Hydroxyhexanoyl-[acyl-carrier-protein]:NADP+ oxidoreductase | NADP + D-3-Hydroxyhexanoyl-[acp] ⇌ NADPH + 3-Oxohexanoyl-[acp] | cytosol | 1.1.1.100, 2.3.1.85, 2.3.1.86 | NT26_RS11915 and NT26_RS01680 and NT26_RS19925 and NT26_RS10740 and NT26_RS05420 and NT26_RS17945 and NT26_RS00290 and NT26_RS19520 and NT26_RS13335 and NT26_RS00880 and NT26_RS18810 and NT26_RS00870 and NT26_RS17650 and NT26_RS02930 and NT26_RS03400 and NT26_RS14660 and NT26_RS11500 | -
acetyl-CoA:[acyl-carrier-protein] S-acetyltransferase | Acetyl-CoA + ACP ⇌ CoA + Acetyl-ACP | cytosol | 2.3.1.179, 2.3.1.180, 2.3.1.38 | NT26_RS02835 and NT26_RS09495 and NT26_RS09490 and NT26_RS05430 and NT26_RS05810 | -
Acyl-[acyl-carrier-protein]:malonyl-[acyl-carrier-protein] C-acyltransferase (decarboxylating) | Malonyl-acyl-carrierprotein- + Acetyl-ACP → CO2 + Acetoacetyl-ACP + ACP | cytosol | 2.3.1.179, 2.3.1.180, 2.3.1.41 | (NT26_RS02835 and NT26_RS09495 and NT26_RS09490 and NT26_RS05430 and NT26_RS05810) or NT26_RS18885 | -
(3R)-3-Hydroxybutanoyl-[acyl-carrier protein]:NADP+ oxidoreductase | NADP + (R)-3-Hydroxybutanoyl-[acyl-carrier protein] ⇌ NADPH + Acetoacetyl-ACP | cytosol | 1.1.1.100, 2.3.1.85, 2.3.1.86 | NT26_RS11915 and NT26_RS01680 and NT26_RS19925 and NT26_RS10740 and NT26_RS05420 and NT26_RS17945 and NT26_RS00290 and NT26_RS19520 and NT26_RS13335 and NT26_RS00880 and NT26_RS18810 and NT26_RS00870 and NT26_RS17650 and NT26_RS02930 and NT26_RS03400 and NT26_RS14660 and NT26_RS11500 | -
fatty-acyl-ACP synthase (n-C14:0ACP), mitochondrial | H2O + 2 NADP + CO2 + Myristoyl-ACP + ACP → 2 NADPH + 2 H+ + Dodecanoyl-ACP + Malonyl-acyl-carrierprotein- | cytosol | - | - | -
hexanoyl-[acyl-carrier protein]:malonyl-[acyl-carrier-protein] C-acyltransferase (decarboxylating) | H+ + Hexanoyl-ACP + Malonyl-acyl-carrierprotein- → CO2 + 3-oxooctanoyl-acp + ACP | cytosol | 2.3.1.179, 2.3.1.180, 2.3.1.41 | (NT26_RS02835 and NT26_RS09495 and NT26_RS09490 and NT26_RS05430 and NT26_RS05810) or NT26_RS18885 | -
(3R)-3-Hydroxyoctanoyl-[acyl-carrier-protein]:NADP+ oxidoreductase | NADP + (R)-3-Hydroxyoctanoyl-[acyl-carrier protein] ⇌ NADPH + H+ + 3-oxooctanoyl-acp | cytosol | 1.1.1.100, 2.3.1.85, 2.3.1.86 | NT26_RS11915 and NT26_RS01680 and NT26_RS19925 and NT26_RS10740 and NT26_RS05420 and NT26_RS17945 and NT26_RS00290 and NT26_RS19520 and NT26_RS13335 and NT26_RS18810 and NT26_RS00880 and NT26_RS00870 and NT26_RS17650 and NT26_RS02930 and NT26_RS03400 and NT26_RS14660 and NT26_RS11500 | -
Decanoyl-[acyl-carrier protein]:malonyl-[acyl-carrier-protein] C-acyltransferase (decarboxylating) | Decanoyl-ACP + Malonyl-acyl-carrierprotein- → CO2 + 3-oxododecanoyl-acp + ACP | cytosol | 2.3.1.179, 2.3.1.180, 2.3.1.41 | (NT26_RS02835 and NT26_RS09495 and NT26_RS09490 and NT26_RS05430 and NT26_RS05810) or NT26_RS18885 | -
(3R)-3-Hydroxydodecanoyl-[acyl-carrier-protein]:NADP+ oxidoreductase | NADP + D-3-Hydroxydodecanoyl-[acp] ⇌ NADPH + 3-oxododecanoyl-acp | cytosol | 1.1.1.100, 2.3.1.85, 2.3.1.86 | NT26_RS11915 and NT26_RS01680 and NT26_RS19925 and NT26_RS10740 and NT26_RS05420 and NT26_RS17945 and NT26_RS00290 and NT26_RS19520 and NT26_RS18810 and NT26_RS00880 and NT26_RS13335 and NT26_RS17650 and NT26_RS00870 and NT26_RS02930 and NT26_RS03400 and NT26_RS14660 and NT26_RS11500 | -
Tetradecanoyl-[acyl-carrier protein]:malonyl-[acyl-carrier-protein] C-acyltransferase (decarboxylating) | Myristoyl-ACP + Malonyl-acyl-carrierprotein- → CO2 + 3-oxohexadecanoyl-acp + ACP | cytosol | 2.3.1.179, 2.3.1.180, 2.3.1.41 | (NT26_RS02835 and NT26_RS09495 and NT26_RS09490 and NT26_RS05430 and NT26_RS05810) or NT26_RS18885 | -
(3R)-3-Hydroxypalmitoyl-[acyl-carrier-protein]:NADP+ oxidoreductase | NADP + R-3-hydroxypalmitoyl-acyl-carrierprotein- ⇌ NADPH + 3-oxohexadecanoyl-acp | cytosol | 1.1.1.100, 2.3.1.85, 2.3.1.86 | NT26_RS11915 and NT26_RS01680 and NT26_RS19925 and NT26_RS10740 and NT26_RS05420 and NT26_RS17945 and NT26_RS00290 and NT26_RS19520 and NT26_RS13335 and NT26_RS18810 and NT26_RS00880 and NT26_RS00870 and NT26_RS17650 and NT26_RS02930 and NT26_RS03400 and NT26_RS14660 and NT26_RS11500 | -
Octanoyl-[acyl-carrier protein]:malonyl-[acyl-carrier-protein] C-acyltransferase (decarboxylating) | Octanoyl-ACP + Malonyl-acyl-carrierprotein- → CO2 + 3-oxodecanoyl-acp + ACP | cytosol | 2.3.1.179, 2.3.1.180, 2.3.1.41 | (NT26_RS02835 and NT26_RS09495 and NT26_RS09490 and NT26_RS05430 and NT26_RS05810) or NT26_RS18885 | -
(3R)-3-Hydroxydecanoyl-[acyl-carrier-protein]:NADP+ oxidoreductase | NADP + (R)-3-Hydroxydecanoyl-[acyl-carrier protein] ⇌ NADPH + H+ + 3-oxodecanoyl-acp | cytosol | 1.1.1.100, 2.3.1.85, 2.3.1.86 | NT26_RS11915 and NT26_RS01680 and NT26_RS19925 and NT26_RS10740 and NT26_RS05420 and NT26_RS17945 and NT26_RS00290 and NT26_RS19520 and NT26_RS13335 and NT26_RS18810 and NT26_RS00880 and NT26_RS00870 and NT26_RS17650 and NT26_RS02930 and NT26_RS03400 and NT26_RS14660 and NT26_RS11500 | -
Decanoyl-[acyl-carrier protein]:malonyl-CoA C-acyltransferase(decarboxylating, oxoacyl- and enoyl-reducing) | NADH + 2 H+ + (2E)-Decenoyl-[acp] → NAD + Decanoyl-ACP | cytosol | 1.3.1.9, 2.3.1.86 | NT26_RS02450 and NT26_RS18880 | -
Butyryl-[acyl-carrier protein]:malonyl-CoA C-acyltransferase(decarboxylating, oxoacyl- and enoyl-reducing) | NADH + 2 H+ + But-2-enoyl-[acyl-carrier protein] → NAD + Butyryl-ACP | cytosol | 1.3.1.9, 2.3.1.86 | NT26_RS02450 and NT26_RS18880 | -
rxn07579 | NADH + H+ + (2E)-Octadecenoyl-[acp] ⇌ NAD + Stearoyl-[acyl-carrier protein] | cytosol | 1.3.1.-, 1.3.1.9 | NT26_RS02450 and NT26_RS18880 | -
fatty-acid--CoA ligase (hexadecenoate), peroxisomal | ATP + CoA + hexadecenoate → PPi + AMP + Hexadecenoyl-CoA | cytosol | - | NT26_RS10735 and NT26_RS18010 and NT26_RS15230 and NT26_RS00320 and NT26_RS02765 and NT26_RS15915 and NT26_RS00340 | -
Octanoyl-[acyl-carrier protein]:malonyl-CoA C-acyltransferase(decarboxylating, oxoacyl- and enoyl-reducing) | NADH + H+ + (2E)-Octenoyl-[acp] → NAD + Octanoyl-ACP | cytosol | 1.3.1.9, 2.3.1.86 | NT26_RS02450 and NT26_RS18880 | -
Palmitate:CoA ligase (AMP-forming) | ATP + CoA + Palmitate → PPi + AMP + H+ + Palmitoyl-CoA | cytosol | 6.2.1.3 | NT26_RS10735 and NT26_RS18010 and NT26_RS15230 and NT26_RS00320 and NT26_RS02765 and NT26_RS15915 and NT26_RS00340 | -
Hexadecanoyl-[acyl-carrier protein]:malonyl-CoA C-acyltransferase(decarboxylating, oxoacyl- and enoyl-reducing) | NADH + H+ + (2E)-Hexadecenoyl-[acp] → NAD + hexadecanoyl-acp | cytosol | 1.3.1.9, 2.3.1.86 | NT26_RS02450 and NT26_RS18880 | -
Tetradecanoyl-[acyl-carrier protein]:malonyl-CoA C-acyltransferase(decarboxylating, oxoacyl- and enoyl-reducing) | NADH + 2 H+ + (2E)-Tetradecenoyl-[acp] → NAD + Myristoyl-ACP | cytosol | 1.3.1.9, 2.3.1.86 | NT26_RS02450 and NT26_RS18880 | -
Hexanoyl-[acyl-carrier protein]:malonyl-CoA C-acyltransferase(decarboxylating, oxoacyl- and enoyl-reducing) | NADH + H+ + (2E)-Hexenoyl-[acp] → NAD + Hexanoyl-ACP | cytosol | 1.3.1.9, 2.3.1.86 | NT26_RS02450 and NT26_RS18880 | -

Genes: NT26_RS02835, NT26_RS09495, NT26_RS09490, NT26_RS05430, NT26_RS05810, NT26_RS18885, NT26_RS06375, NT26_RS06370, NT26_RS02450, NT26_RS18880, NT26_RS05415, NT26_RS11915, NT26_RS01680, NT26_RS19925, NT26_RS10740, NT26_RS05420, NT26_RS17945, NT26_RS00290, NT26_RS19520, NT26_RS13335, NT26_RS18810, NT26_RS00880, NT26_RS00870, NT26_RS17650, NT26_RS02930, NT26_RS03400, NT26_RS14660, NT26_RS11500, NT26_RS10735, NT26_RS18010, NT26_RS15230, NT26_RS00320, NT26_RS02765, NT26_RS15915, NT26_RS00340

Subsystem: Fatty acid biosynthesis